Urate degradation in Nocardioides marinus

Class: Purine metabolism. Proteins placed by automatic annotation (unreviewed entries).

Sub-pathway: (S)-allantoin from urate
Step 1 of 3: factor independent urate hydroxylase (EC 1.7.3.3). Genes: BKA05_002625 (A0A7Z0C2R3)
  urate + O2 + H2O = 5-hydroxyisourate + H2O2 [RHEA:21368]
